Organism: Mus musculus (translated from human by orthology)
Evidence: text mining, prediction, high-throughput screens or automatic expansion of pathway diagrams; not curated as such by hand

Text-mined or predicted regulation:
1. Transcription factors without a cited paper, each regulates transcription of [this gene product]: Ctcf, Foxa1, Gata3, Stat1 [PAZAR, DoRothEA confidence D]; Zfp110, Zfp369 [ReMap, DoRothEA confidence D]

Target: Galntl5
Identifier: Q9D4M9
Protein name: Inactive polypeptide N-acetylgalactosaminyltransferase-like protein 5